Protein translocation > endoplasmic reticulum > co-translational insertion system > SRP (signal recognition particle) complex > component SRP68
Triticum dicoccoides, MapMan bin assignment (PLAZA 5.0)

Identifier: 23.3.1.1.6
Parent bin: Protein translocation > endoplasmic reticulum > co-translational insertion system > SRP (signal recognition particle) complex

Genes assigned to this bin (2):
- LOC119308244 (signal recognition particle subunit SRP68-like)
- TRIDC5AG021980
